# Citrate cycle (TCA cycle) - Pseudomonas veronii
KEGG pathway pvr00020
Organism: Pseudomonas veronii (Prokaryotes > Bacteria > other Gammaproteobacteria > Pseudomonas)
The steps and any description are KEGG's general ones. This genome's genes are matched to them by orthology.
Class: Metabolism > Carbohydrate metabolism

## Citrate cycle (TCA cycle, Krebs cycle) (module M00009, complete in this genome)
Step 1: Acetyl-CoA + Oxaloacetate <=> Citrate. Citrate + CoA <=> Acetyl-CoA + H2O + Oxaloacetate (R00351, EC 2.3.3.1). Catalysed by citrate synthase: PverR02_09260.
Step 2: Citrate <=> Isocitrate. Citrate <=> cis-Aconitate + H2O (R01325, EC 4.2.1.3). Catalysed by aconitate hydratase: PverR02_07860; aconitate hydratase 2 / 2-methylisocitrate dehydratase: PverR02_17275. Then: Isocitrate <=> cis-Aconitate + H2O (R01900, EC 4.2.1.3). Catalysed by aconitate hydratase: PverR02_07860; aconitate hydratase 2 / 2-methylisocitrate dehydratase: PverR02_17275. Alternatively: Citrate <=> Isocitrate (R01324, EC 4.2.1.3). Catalysed by aconitate hydratase: PverR02_07860; aconitate hydratase 2 / 2-methylisocitrate dehydratase: PverR02_17275.
Step 3: Isocitrate => 2-Oxoglutarate. Isocitrate + NADP+ <=> Oxalosuccinate + NADPH + H+ (R01899, EC 1.1.1.42). Catalysed by isocitrate dehydrogenase: PverR02_19375, PverR02_19380. Then: Oxalosuccinate <=> 2-Oxoglutarate + CO2 (R00268, EC 1.1.1.42). Catalysed by isocitrate dehydrogenase: PverR02_19375, PverR02_19380. Alternatively: Isocitrate + NADP+ <=> 2-Oxoglutarate + CO2 + NADPH + H+ (R00267, EC 1.1.1.42). Catalysed by isocitrate dehydrogenase: PverR02_19375, PverR02_19380. Alternatively: Isocitrate + NAD+ <=> 2-Oxoglutarate + CO2 + NADH + H+ (R00709, EC 1.1.1.41). Catalysed by isocitrate dehydrogenase (NAD+): PverR02_21860.
Step 4: 2-Oxoglutarate + Enzyme N6-(lipoyl)lysine => [Dihydrolipoyllysine-residue succinyltransferase] S-succinyldihydrolipoyllysine. 2-Oxoglutarate + Thiamin diphosphate <=> 3-Carboxy-1-hydroxypropyl-ThPP + CO2 (R00621, EC 1.2.4.2). Catalysed by 2-oxoglutarate dehydrogenase E1 component: PverR02_09285. Then: 3-Carboxy-1-hydroxypropyl-ThPP + Enzyme N6-(lipoyl)lysine <=> [Dihydrolipoyllysine-residue succinyltransferase] S-succinyldihydrolipoyllysine + Thiamin diphosphate (R03316, EC 1.2.4.2). Catalysed by 2-oxoglutarate dehydrogenase E1 component: PverR02_09285. Alternatively: 2-Oxoglutarate + Enzyme N6-(lipoyl)lysine <=> [Dihydrolipoyllysine-residue succinyltransferase] S-succinyldihydrolipoyllysine + CO2 (R01700, EC 1.2.4.2). Catalysed by 2-oxoglutarate dehydrogenase E1 component: PverR02_09285.
Step 5: [Dihydrolipoyllysine-residue succinyltransferase] S-succinyldihydrolipoyllysine <=> Succinyl-CoA + Enzyme N6-(dihydrolipoyl)lysine. Succinyl-CoA + Enzyme N6-(dihydrolipoyl)lysine <=> CoA + [Dihydrolipoyllysine-residue succinyltransferase] S-succinyldihydrolipoyllysine (R02570, EC 2.3.1.61). Catalysed by 2-oxoglutarate dehydrogenase E2 component (dihydrolipoamide succinyltransferase): PverR02_09290.
Step 6: Enzyme N6-(dihydrolipoyl)lysine <=> Enzyme N6-(lipoyl)lysine. Enzyme N6-(dihydrolipoyl)lysine + NAD+ <=> Enzyme N6-(lipoyl)lysine + NADH + H+ (R07618, EC 1.8.1.4). Catalysed by dihydrolipoyl dehydrogenase: PverR02_14470, PverR02_20280, PverR02_09295, PverR02_27145.
Step 7: Succinyl-CoA <=> Succinate. ATP + Succinate + CoA <=> ADP + Orthophosphate + Succinyl-CoA (R00405, EC 6.2.1.5). Catalysed by succinyl-CoA synthetase alpha subunit: PverR02_09305; succinyl-CoA synthetase beta subunit: PverR02_09300. Alternatively: Succinyl-CoA + Acetate <=> Acetyl-CoA + Succinate (R10343, EC 2.8.3.18). Catalysed by succinyl-CoA:acetate CoA-transferase: PverR02_00585, PverR02_09530.
Step 8: Succinate <=> Fumarate. Quinone + Succinate <=> Hydroquinone + Fumarate (R02164, EC 1.3.5.1). Catalysed by succinate dehydrogenase flavoprotein subunit: PverR02_09275; succinate dehydrogenase iron-sulfur subunit: PverR02_09280; succinate dehydrogenase cytochrome b subunit: PverR02_09265; succinate dehydrogenase membrane anchor subunit: PverR02_09270.
Step 9: Fumarate <=> (S)-Malate. (S)-Malate <=> Fumarate + H2O (R01082, EC 4.2.1.2). Catalysed by fumarate hydratase, class I: PverR02_25105; fumarate hydratase, class II: aspA (PverR02_04685), PverR02_21975.
Step 10: (S)-Malate => Oxaloacetate. (S)-Malate + Quinone <=> Oxaloacetate + Hydroquinone (R00361, EC 1.1.5.4). Catalysed by malate dehydrogenase (quinone): PverR02_04840, PverR02_08350.

## Pyruvate oxidation, pyruvate => acetyl-CoA (module M00307, complete in this genome)
Step 1: Pyruvate + Thiamin diphosphate => 2-(alpha-Hydroxyethyl)thiamine diphosphate. Pyruvate + Thiamin diphosphate <=> 2-(alpha-Hydroxyethyl)thiamine diphosphate + CO2 (R00014, EC 1.2.4.1). Catalysed by pyruvate dehydrogenase E1 component: PverR02_19895, PverR02_14005, PverR02_02365.
Step 2: 2-(alpha-Hydroxyethyl)thiamine diphosphate + Enzyme N6-(lipoyl)lysine <=> [Dihydrolipoyllysine-residue acetyltransferase] S-acetyldihydrolipoyllysine + Thiamin diphosphate (R03270, EC 1.2.4.1). Catalysed by pyruvate dehydrogenase E1 component: PverR02_19895, PverR02_14005, PverR02_02365.
Step 3: [Dihydrolipoyllysine-residue acetyltransferase] S-acetyldihydrolipoyllysine <=> Acetyl-CoA + Enzyme N6-(dihydrolipoyl)lysine. Acetyl-CoA + Enzyme N6-(dihydrolipoyl)lysine <=> CoA + [Dihydrolipoyllysine-residue acetyltransferase] S-acetyldihydrolipoyllysine (R02569, EC 2.3.1.12). Catalysed by pyruvate dehydrogenase E2 component (dihydrolipoyllysine-residue acetyltransferase): PverR02_17815, PverR02_14465, PverR02_27150, PverR02_02360.
* Alternative to steps 1-3: Pyruvate => Acetyl-CoA. Pyruvate + CoA + NAD+ <=> Acetyl-CoA + CO2 + NADH + H+ (R00209, EC 1.2.1.104). Catalysed by pyruvate dehydrogenase E1 component: PverR02_19895, PverR02_14005, PverR02_02365; dihydrolipoyl dehydrogenase: PverR02_14470, PverR02_20280, PverR02_09295, PverR02_27145; pyruvate dehydrogenase E2 component (dihydrolipoyllysine-residue acetyltransferase): PverR02_17815, PverR02_14465, PverR02_27150, PverR02_02360.
Step 4: Enzyme N6-(dihydrolipoyl)lysine <=> Enzyme N6-(lipoyl)lysine. Reaction R07618 (PverR02_14470, PverR02_20280, PverR02_09295, PverR02_27145), as in step 6 of module M00009.

## Further reactions
* Oxaloacetate => Phosphoenolpyruvate. ATP + Oxaloacetate <=> ADP + Phosphoenolpyruvate + CO2 (R00341, EC 4.1.1.49). Catalysed by phosphoenolpyruvate carboxykinase (ATP): PverR02_01335.
* Pyruvate => Oxaloacetate. ATP + Pyruvate + HCO3- <=> ADP + Orthophosphate + Oxaloacetate (R00344, EC 6.4.1.1). Catalysed by pyruvate carboxylase subunit A: PverR02_31075; pyruvate carboxylase subunit B: PverR02_31070.

## Modules complete in this genome
* Citrate cycle, first carbon oxidation, oxaloacetate => 2-oxoglutarate (M00010)
* Citrate cycle, second carbon oxidation, 2-oxoglutarate => oxaloacetate (M00011)
* Gluconeogenesis, oxaloacetate => fructose-6P (M00003)
* Citrate cycle (TCA cycle, Krebs cycle) (M00009)
* Pyruvate oxidation, pyruvate => acetyl-CoA (M00307)
* Methylcitrate cycle (M00982)
